Organism: Nocardiopsis alborubida. Proteins placed by automatic annotation (unreviewed entries).

Other members. Genes: fahA (HGB44_22835, A0A7X6RRZ1)

Pathway: L-phenylalanine degradation (amino-acid degradation) in Nocardiopsis alborubida.
